Organism: Botryosphaeria dothidea. Proteins placed by automatic annotation (unreviewed entries).

Other members. Genes: GTA08_BOTSDO00276 (A0A8H4NFR6)

Pathway: protein lipoylation via exogenous pathway (protein modification) in Botryosphaeria dothidea.
